Organism: Oropetium thomaeum
Source: MapMan bin assignment (PLAZA 5.0)

Genes assigned to this bin (3):
- Ot_Chr1_g21763
- Ot_Chr4_g22652
- Ot_Chr7_g13302

MapMan bin: Cell wall organisation > cell wall proteins > expansin activities > alpha-like-class expansin
Identifier: 21.4.2.2
Parent bin: Cell wall organisation > cell wall proteins > expansin activities
